Organism: Spirosoma fluviale. Proteins placed by automatic annotation (unreviewed entries).

Sub-pathway: D-xylulose 5-phosphate from L-arabinose (bacterial route)
Step 1 of 3: L-arabinose isomerase (EC 5.3.1.4). Genes: araA (SAMN06269250_1177, A0A286F9S2)
  beta-L-arabinopyranose = L-ribulose [RHEA:14821]
Step 2 of 3: ribulokinase (EC 2.7.1.16). Genes: araB (SAMN06269250_1178, A0A286F9W2)
  L-ribulose + ATP = L-ribulose 5-phosphate + ADP + H(+) [RHEA:22072]
  D-ribulose + ATP = D-ribulose 5-phosphate + ADP + H(+) [RHEA:17601]

Pathway: L-arabinose degradation via L-ribulose (carbohydrate degradation) in Spirosoma fluviale.
